Organism: Gemmobacter aquatilis. Proteins placed by automatic annotation (unreviewed entries).

Member: ureidoglycolate lyase (EC 4.3.2.3). Genes: allA (SAMN04488103_11275, A0A1H8M515)
  (S)-ureidoglycolate = urea + glyoxylate [RHEA:11304]

Pathway: (S)-allantoin degradation (nitrogen metabolism) in Gemmobacter aquatilis.
